Pathway: Glycine, serine and threonine metabolism - Devosia oryziradicis
KEGG pathway doy00260
Organism: Devosia oryziradicis (Prokaryotes > Bacteria > Alphaproteobacteria > Devosia)
Derived from the reference map by orthology, which does not show that the pathway is active here.
Class: Metabolism > Amino acid metabolism

Serine is derived from 3-phospho-D-glycerate, an intermediate of glycolysis, and glycine is derived from serine. Threonine is an essential amino acid, which animals cannot synthesize. In bacteria and plants, threonine is derived from aspartate.

## Serine biosynthesis, glycerate-3P => serine (module M00020, complete in this genome)
1. 3-Phospho-D-glycerate <=> 3-Phosphonooxypyruvate. 3-Phospho-D-glycerate + NAD+ <=> 3-Phosphonooxypyruvate + NADH + H+ (R01513, EC 1.1.1.95). Catalysed by D-3-phosphoglycerate dehydrogenase / 2-oxoglutarate reductase: JI749_06160.
2. 3-Phosphonooxypyruvate <=> O-Phospho-L-serine. O-Phospho-L-serine + 2-Oxoglutarate <=> 3-Phosphonooxypyruvate + L-Glutamate (R04173, EC 2.6.1.52). Catalysed by phosphoserine aminotransferase: JI749_06155.
3. O-Phospho-L-serine => L-Serine. O-Phospho-L-serine + H2O <=> L-Serine + Orthophosphate (R00582, EC 3.1.3.3). Catalysed by phosphoserine phosphatase: serB (JI749_09100).

## Betaine biosynthesis, choline => betaine (module M00555, complete in this genome)
1. Choline => Betaine aldehyde. Choline + Acceptor <=> Betaine aldehyde + Reduced acceptor (R01025, EC 1.1.99.1). Catalysed by choline dehydrogenase: betA (JI749_09375).
2. Betaine aldehyde => Betaine. Betaine aldehyde + NAD+ + H2O <=> Betaine + NADH + 2 H+ (R02565, EC 1.2.1.8). Catalysed by betaine-aldehyde dehydrogenase: betB (JI749_09370). Alternatively: Betaine aldehyde + NADP+ + H2O <=> Betaine + NADPH + 2 H+ (R02566, EC 1.2.1.8). Catalysed by betaine-aldehyde dehydrogenase: betB.

## Glycine cleavage system (module M00621, complete in this genome)
1. Glycine + Lipoylprotein <=> [Protein]-S8-aminomethyldihydrolipoyllysine + CO2 (R03425, EC 1.4.4.2). Catalysed by glycine cleavage system P protein (glycine dehydrogenase) subunit 1: gcvPA (JI749_15980); glycine cleavage system P protein (glycine dehydrogenase) subunit 2: gcvPB (JI749_15985).
2. [Protein]-S8-aminomethyldihydrolipoyllysine + Tetrahydrofolate <=> Dihydrolipoylprotein + 5,10-Methylenetetrahydrofolate + Ammonia (R04125, EC 2.1.2.10). Catalysed by glycine cleavage system T protein (aminomethyltransferase): gcvT (JI749_15970).
3. Dihydrolipoylprotein => Lipoylprotein. Dihydrolipoylprotein + NAD+ <=> Lipoylprotein + NADH + H+ (R03815, EC 1.8.1.4). Catalysed by dihydrolipoyl dehydrogenase: JI749_06880, lpdA (JI749_11540).
4. From the substrate of step 2: Glycine + Tetrahydrofolate => Ammonia + 5,10-Methylenetetrahydrofolate. Glycine + Tetrahydrofolate + NAD+ <=> 5,10-Methylenetetrahydrofolate + Ammonia + CO2 + NADH + H+ (R01221, EC 1.4.1.27). Catalysed by glycine cleavage system P protein (glycine dehydrogenase) subunit 1: gcvPA; glycine cleavage system P protein (glycine dehydrogenase) subunit 2: gcvPB; dihydrolipoyl dehydrogenase: JI749_06880, lpdA; glycine cleavage system T protein (aminomethyltransferase): gcvT; glycine cleavage system H protein: gcvH (JI749_15975).

## Threonine biosynthesis, aspartate => homoserine => threonine (module M00018, partly present)
1. L-Aspartate => 4-Phospho-L-aspartate. ATP + L-Aspartate <=> ADP + 4-Phospho-L-aspartate (R00480, EC 2.7.2.4). Catalysed by aspartate kinase: JI749_04810.
2. 4-Phospho-L-aspartate => L-Aspartate 4-semialdehyde. L-Aspartate 4-semialdehyde + Orthophosphate + NADP+ <=> 4-Phospho-L-aspartate + NADPH + H+ (R02291, EC 1.2.1.11). Catalysed by aspartate-semialdehyde dehydrogenase: JI749_03400.
3. L-Aspartate 4-semialdehyde <=> L-Homoserine. L-Homoserine + NAD+ <=> L-Aspartate 4-semialdehyde + NADH + H+ (R01773, EC 1.1.1.3). Catalysed by homoserine dehydrogenase: JI749_13185. Alternatively: L-Homoserine + NADP+ <=> L-Aspartate 4-semialdehyde + NADPH + H+ (R01775, EC 1.1.1.3). Catalysed by homoserine dehydrogenase: JI749_13185.
4. L-Homoserine => O-Phospho-L-homoserine. Reaction R01771. No gene is listed for this step.
5. O-Phospho-L-homoserine => L-Threonine. O-Phospho-L-homoserine + H2O <=> L-Threonine + Orthophosphate (R01466, EC 4.2.3.1). Catalysed by threonine synthase: JI749_16025.

## Betaine degradation, bacteria, betaine => pyruvate (module M00975, partly present)
1. Betaine => N,N-Dimethylglycine. Betaine + NADH + H+ + Oxygen <=> N,N-Dimethylglycine + NAD+ + Formaldehyde + H2O (R13016, EC 1.14.13.251). Catalysed by glycine betaine monooxygenase A: JI749_09240; glycine betaine monooxygenase B: JI749_09235.
2. N,N-Dimethylglycine => Sarcosine. Reaction R01564 or R01565 or R13028. No gene is listed for this step.
3. Sarcosine => Glycine. Sarcosine + H2O + Oxygen <=> Glycine + Formaldehyde + Hydrogen peroxide (R00610, EC 1.5.3.1). Catalysed by sarcosine oxidase, subunit alpha: JI749_09275; sarcosine oxidase, subunit beta: JI749_09285; sarcosine oxidase, subunit delta: JI749_09280; sarcosine oxidase, subunit gamma: JI749_09270. Alternatively: Sarcosine + Tetrahydrofolate + Oxygen <=> Glycine + 5,10-Methylenetetrahydrofolate + Hydrogen peroxide (R12967, EC 1.5.3.24). Catalysed by sarcosine oxidase, subunit alpha: JI749_09275; sarcosine oxidase, subunit beta: JI749_09285; sarcosine oxidase, subunit delta: JI749_09280; sarcosine oxidase, subunit gamma: JI749_09270.
4. Glycine <=> L-Serine. 5,10-Methylenetetrahydrofolate + Glycine + H2O <=> Tetrahydrofolate + L-Serine (R00945, EC 2.1.2.1). Catalysed by glycine hydroxymethyltransferase: JI749_09265, JI749_13565.
5. L-Serine => Pyruvate. L-Serine <=> Pyruvate + Ammonia (R00220, EC 4.3.1.17, 4.3.1.19). Catalysed by L-serine dehydratase: JI749_04955, JI749_09260; threonine dehydratase: ilvA (JI749_00550).

## Further reactions
L-Threonine <=> Glycine. L-Threonine <=> Glycine + Acetaldehyde (R00751, EC 4.1.2.48). Catalysed by threonine aldolase: ltaE (JI749_07745).
Glycine => 5-Aminolevulinate. Succinyl-CoA + Glycine <=> 5-Aminolevulinate + CoA + CO2 (R00830, EC 2.3.1.37). Catalysed by 5-aminolevulinate synthase: hemA (JI749_16820).
Glycine <=> L-Allothreonine. L-Allothreonine <=> Glycine + Acetaldehyde (R06171, EC 4.1.2.48). Catalysed by threonine aldolase: ltaE.
L-Allothreonine => L-2-Amino-3-oxobutanoic acid. L-Allothreonine + NADP+ <=> L-2-Amino-3-oxobutanoic acid + NADPH + H+ (R10851, EC 1.1.1.381). Catalysed by 3-hydroxy acid dehydrogenase / malonic semialdehyde reductase: JI749_06765.
L-Threonine => 2-Oxobutanoate. L-Threonine <=> 2-Oxobutanoate + Ammonia (R00996, EC 4.3.1.19). Catalysed by threonine dehydratase: ilvA.
L-Serine <=> D-Serine (R00589, EC 5.1.1.10). Catalysed by amino-acid racemase: JI749_03545.
L-Serine => L-Tryptophan. L-Serine + Indoleglycerol phosphate <=> L-Tryptophan + D-Glyceraldehyde 3-phosphate + H2O (R02722, EC 4.2.1.20). Catalysed by tryptophan synthase alpha chain: JI749_01710; tryptophan synthase beta chain: trpB (JI749_01705).
D-Glycerate <=> Hydroxypyruvate. D-Glycerate + NAD+ <=> Hydroxypyruvate + NADH + H+ (R01388, EC 1.1.1.81). Catalysed by glyoxylate/hydroxypyruvate reductase: JI749_00010.
D-Glycerate <=> Hydroxypyruvate. D-Glycerate + NADP+ <=> Hydroxypyruvate + NADPH + H+ (R01392, EC 1.1.1.79, 1.1.1.81). Catalysed by glyoxylate/hydroxypyruvate reductase: JI749_00010.
D-Glycerate => 2-Phospho-D-glycerate. D-Glycerate + ATP <=> 2-Phospho-D-glycerate + ADP (R08572, EC 2.7.1.165). Catalysed by glycerate 2-kinase: JI749_01060.
2-Phospho-D-glycerate <=> 3-Phospho-D-glycerate (R01518, EC 5.4.2.11). Catalysed by 2,3-bisphosphoglycerate-dependent phosphoglycerate mutase: JI749_02765.

## Modules complete in this genome
Serine biosynthesis, glycerate-3P => serine (M00020)
Betaine biosynthesis, choline => betaine (M00555)
Glycine cleavage system (M00621)
